CDP-diacylglycerol biosynthesis in Solidesulfovibrio aerotolerans

Class: Phospholipid metabolism. Proteins placed by automatic annotation (unreviewed entries).

Sub-pathway: CDP-diacylglycerol from sn-glycerol 3-phosphate
Step 2 of 3: 1-acylglycerol-3-phosphate O-acyltransferase (EC 2.3.1.51). Genes: GTA51_09620 (A0A7C9IV40)
  a 1-acyl-sn-glycero-3-phosphate + an acyl-CoA = a 1,2-diacyl-sn-glycero-3-phosphate + CoA [RHEA:19709]
Step 3 of 3: phosphatidate cytidylyltransferase (EC 2.7.7.41). Genes: GTA51_14835 (A0A7C9IXS9)
  a 1,2-diacyl-sn-glycero-3-phosphate + CTP + H(+) = a CDP-1,2-diacyl-sn-glycerol + diphosphate [RHEA:16229]
